L-phenylalanine biosynthesis in Komagataeibacter melaceti

Class: Amino-acid biosynthesis. Proteins placed by automatic annotation (unreviewed entries).

Sub-pathway: phenylpyruvate from prephenate
Step 1 of 1: prephenate dehydratase (EC 4.2.1.51). Genes: DY926_15305 (A0A371YWN7)
  prephenate + H(+) = 3-phenylpyruvate + CO2 + H2O [RHEA:21648]
